Pnma2
Organism: Mus musculus (translated from human by orthology)
Identifier: Q8BHK0
Protein name: Paraneoplastic antigen Ma2 homolog

Regulation collected from pathway and interaction resources:
1. E2f4 (Transcription factor E2F4) regulates transcription of Pnma2 [HTRIdb; PMID 17531812]
2. Binding partners, no direction known: Bysl [HuRI, InnateDB, IntAct; PMID 25416956, 31515488, 32296183]; Cbx8 [HuRI, IntAct; PMID 25416956, 32296183]; Crk [DOMINO, SPIKE; PMID 17474147]; Ctnnbip1 [HINT, IntAct, SPIKE; PMID 17353931, 33961781, 17145710]; Enkd1 [HINT, HuRI, IntAct; PMID 33961781, 21516116, 25416956, 32296183]; Fam161a [HINT, IntAct; PMID 33961781, 25416956]; Gm28043 [HuRI, IntAct; PMID 21516116, 25416956, 32296183]; Nck1 [DOMINO, SPIKE; PMID 17474147]; Prpf31 [HINT, IntAct; PMID 25910212, 25416956]; Rnf8 [HuRI, IntAct; PMID 21516116, 25416956, 32296183]; Rpl9 [HuRI, IntAct; PMID 25416956, 32296183]; Rpl9-ps6 [HuRI, IntAct; PMID 25416956, 32296183]; Sdcbp [HuRI, IntAct; PMID 25416956, 31515488, 32296183]